One subsystem of 1192864.20 (emmamglass/ProbioticsAndWomensHealth), a genome-scale metabolic model of Leptospira mayottensis 200901116: 4 reactions and 7 genes.
The model file names no subsystems; reactions are grouped by the subsystem or pathway that their identifiers have in BiGG, VMH, KEGG or MetaCyc, so a group may be only a fragment of its pathway.
Gene identifiers with a prefix, such as lie:LIF_A2931, appear to be sequence matches in KEGG and can belong to other species.

- cis-2-Methyl-5-isopropylhexa-2,5-dienoyl-CoA + H2O ⇌ 3-Hydroxy-2,6-dimethyl-5-methylene-heptanoyl-CoA in the cytosol. cis-2-Methyl-5-isopropylhexa-2,5-dienoyl-CoA hydro-lyase (EC 4.2.1.17), encoded by lie:LIF_A2931 or lmay:DPV73_08505 or lmay:DPV73_03805.
- trans-2-Methyl-5-isopropylhexa-2,5-dienoyl-CoA + H2O ⇌ 3-Hydroxy-2,6-dimethyl-5-methylene-heptanoyl-CoA in the cytosol. trans-2-Methyl-5-isopropylhexa-2,5-dienoyl-CoA hydro-lyase (EC 4.2.1.17), encoded by lie:LIF_A2931 or lmay:DPV73_08505 or lmay:DPV73_03805.
- Perillyl alcohol + NAD ⇌ Perillaldehyde + NADH + H+ in the cytosol. Perillyl-alcohol:NAD+ oxidoreductase (EC 1.1.1.144), encoded by ag:AAC25032.
- Perillaldehyde + H2O + NAD ⇌ Perillic acid + NADH + 2 H+ in the cytosol. Aldehyde:NAD+ oxidoreductase (EC 1.2.1.3), encoded by lic:LIC_12761 or lmay:DPV73_02815 or sld:T261_0279.

Subsystem: Limonene and pinene degradation